A KEGG organism pathway
Organism: Oryza sativa japonica (Japanese rice) (Eukaryotes > Plants > Monocots > Grass family)
The steps and any description are KEGG's general ones. This genome's genes are matched to them by orthology.

Interactions and regulation (reference wiring, genes placed by orthology)
  Indole-3-acetate is linked to OsJ_17141/OsJ_14626/4350590 [AFB2_3] and the complex of 112938258 [TMK] group (112938258 [TMK], 4333912 [TMK], 4337467 [TMK], 4350438 [TMK]) + 4352396 [ABP] (relation type not given).
  OsJ_17141/OsJ_14626/4350590 [AFB2_3] inhibits IAA1 group (IAA1, IAA5, IAA3, IAA6, IAA2, IAA20, IAA7, IAA8, IAA9, IAA10, IAA11, IAA12, IAA14, IAA15, IAA17, IAA18, IAA19, IAA21, IAA23, IAA24, IAA25, IAA26, IAA29, IAA30, IAA31, IAA16, 107281458 [IAA], 136354246 [IAA], 4350099 [IAA]) by ubiquitination.
  IAA1 group dissociates from ARF2 group (ARF2, ARF3, ARF6, ARF7, ARF8, ARF9, ARF10, ARF12, ARF14, ARF22, arf1, ARF24, ARF15, 4337309 [ARF]).
  ARF2 group induces expression of IAA1 group, GH3.2 group (GH3.2, GH3.1, GH3.6, GH3.4, GH3.7, GH3.9, GH3-8, GH3.11, 4343703 [GH3], 4350632 [GH3], 107275638 [GH3], 4324650 [GH3]) and SAUR39 group (SAUR39, 107275988 [SAUR], 107277215 [SAUR], 107277246 [SAUR], 107278078 [SAUR], 107278279 [SAUR], 107278561 [SAUR], 107278571 [SAUR], 107278576 [SAUR], 107278599 [SAUR], 112936358 [SAUR], 136351286 [SAUR], 136356240 [SAUR], 4328276 [SAUR], 4328277 [SAUR], 4329252 [SAUR], 4329253 [SAUR], 4329459 [SAUR], 4330132 [SAUR], 4330855 [SAUR], 4336520 [SAUR], 4336929 [SAUR], 4337294 [SAUR], 4337295 [SAUR], 4341972 [SAUR], 4342060 [SAUR], 4343214 [SAUR], 4344531 [SAUR], 4346256 [SAUR], 4347154 [SAUR], 4347756 [SAUR], 4347757 [SAUR], 4347758 [SAUR], 4347760 [SAUR], 4347762 [SAUR], 4347763 [SAUR], 4347764 [SAUR], 4347765 [SAUR], 4347766 [SAUR], 4349090 [SAUR], 4352844 [SAUR], 9267097 [SAUR], 9267694 [SAUR], 9267829 [SAUR], 9268586 [SAUR], 9268702 [SAUR], 9268804 [SAUR], 9270862 [SAUR], 9271403 [SAUR], 9271447 [SAUR], 9271608 [SAUR], 9272536 [SAUR]).
  112938258 [TMK] group activates a7 group (a7, 107276159 [PMA1], 4331015 [PMA1], 4331281 [PMA1], 4331853 [PMA1], 4333770 [PMA1], 4338405 [PMA1], 4340312 [PMA1], 4342621 [PMA1], 4345039 [PMA1], 4350530 [PMA1], 4352910 [PMA1]), IAA1 group and 4330957 [MKK4_5]/4340367 [MKK4_5]/4340368 [MKK4_5] by phosphorylation.
  112938258 [TMK] group inhibits FIB/4337930 [TAA1] and OsPP2C08 group (OsPP2C08, ABIL1, OsJ_04060, OsPP2C30, ABIL3, OsJ_19620, PP2C53, PP2C68, OsPP2C49, 9268838 [PP2C]) by phosphorylation.
  4330957 [MKK4_5]/4340367 [MKK4_5]/4340368 [MKK4_5] activates BIMK1/MAPK6 by phosphorylation.
  Zeatin/N6-(Delta2-Isopentenyl)-adenine/Dihydrozeatin is linked to HK4/HK5/HK3 (relation type not given).
  HK4/HK5/HK3 activates OsHpt5 group (OsHpt5, OsHpt1, OsHpt4, AHP1, AHP2) by phosphorylation.
  OsHpt5 group activates OsRRA16 group (OsRRA16, ORR4, ORR3, ORR1, ORR2, ORR5, 4325022 [ARR-B]) by phosphorylation.
  OsRRA16 group induces expression of OsRR7 group (OsRR7, OsJ_04783, OsRR2, OsJ_07618, OsRR1, OsRR5, OsJ_16592, OsJ_32929, OsJ_35177, OsJ_27037, 107275331 [ARR-A], 107275387 [ARR-A], 4331245 [ARR-A]).
  Gibberellin A1/Gibberellin A4 is linked to gid1 (relation type not given).
  gid1 activates SLRL1/GAI.
  SLRL1/GAI dissociates from APG group (APG, 4334324 [PIF], 4337015 [PIF], 4342383 [PIF], 4349351 [PIF], 4352761 [PIF], 9270162 [PIF], 4327916 [PIF3]) and 4340229 [SPT]/9269153 [SPT].
  APG group represses expression of 4328751 [GATA21_22]/4341355 [GATA21_22].
  GID2 inhibits SLRL1/GAI by ubiquitination.
  Abscisate is linked to OsPYL11 group (OsPYL11, 107276790 [PYL], 107276820 [PYL], 4328916 [PYL], 4332548 [PYL], 4339083 [PYL], 4341193 [PYL], 4341194 [PYL], 4341308 [PYL], 4349472 [PYL], 9270643 [PYL], 9272602 [PYL]) (relation type not given).
  OsPYL11 group inhibits OsPP2C08 group.
  OsPP2C08 group inhibits OsJ_04228 group (OsJ_04228, OsJ_07099, OsJ_11114, OsJ_11716, OsSAPK8, OsJ_14855, OsJ_16733, OsJ_25167, OsJ_32488, OsSAPK9) by dephosphorylation.
  OsJ_04228 group activates ABF2 group (ABF2, aba1, 107277499 [ABF], 4325061 [ABF], 4325078 [ABF], 4327590 [ABF], 4338907 [ABF], 4339158 [ABF], 4340462 [ABF], 4344334 [ABF], 4347257 [ABF], 9271661 [ABF]).
  Ethylene is linked to ETR3 group (ETR3, ERS1, ETR2, ERS2, ETR4) (relation type not given).
  ETR3 group activates 4329527 [CTR1]/9270313 [CTR1].
  4329527 [CTR1]/9270313 [CTR1] indirectly inhibits 4330957 [MKK4_5]/4340367 [MKK4_5]/4340368 [MKK4_5].
  4330957 [MKK4_5]/4340367 [MKK4_5]/4340368 [MKK4_5] activates MAPK6 by phosphorylation.
  MAPK6 indirectly activates EIN2 group (EIN2, 136357290 [EIN2], 136357296 [EIN2], 4333824 [EIN2], 4342433 [EIN2]).
  EIN2 group activates EIL1 group (EIL1, 107278750 [EIN3], 4329746 [EIN3], 4344331 [EIN3], 4345992 [EIN3], 4347439 [EIN3]).
  EIL1 group activates 4334864 [ERF1]/9266123 [ERF1].
  4328647 [EBF1_2]/4341476 [EBF1_2] inhibits EIL1 group by ubiquitination.
  Brassinolide is linked to BRI1 (relation type not given).
  BRI1 activates 4331518 [BSK] group (4331518 [BSK], 4337452 [BSK], 4349455 [BSK], 9270011 [BSK]) by phosphorylation.
  BRI1 dissociates from BIP119/4345817 [BKI1].
  (-)-Jasmonoyl-L-isoleucine is linked to COI1/COI2/B1122D01.5 (relation type not given).
  COI1/COI2/B1122D01.5 inhibits JAZ9 group (JAZ9, JAZ11, JAZ10, JAZ6, JAZ5, EG2, JAZ7, JAZ3, JAZ4, JAZ8, JAZ13, JAZ12) by ubiquitination.
  JAZ9 group dissociates from 4349484 [MYC2].
  GSK2 group (GSK2, GSK4, 4327089 [ASK6_7_9], 4328830 [ASK6_7_9]) inhibits BZR1 by phosphorylation.
  BZR1 induces expression of CYCD3-2.
  Salicylate is linked to NH2 group (NH2, NH4, NH1, NH3, NH5) (relation type not given).
  NH2 group activates LG2 group (LG2, B1085F09.2, TGA2.2, OsbZIP41, OsbZIP49, OsbZIP63, OsbZIP70, TGAL4, OsbZIP83, OsbZIP08, OsbZIP37, 107276263 [TGA], 4328605 [TGA], 4340708 [TGA], 4347436 [TGA], 9271290 [TGA]).
  LG2 group induces expression of 107275384 [PR1] group (107275384 [PR1], 107275413 [PR1], 107275753 [PR1], 107276458 [PR1], 107276764 [PR1], 107277170 [PR1], 107277171 [PR1], 107277316 [PR1], 107278128 [PR1], 107278129 [PR1], 107281807 [PR1], 4325422 [PR1], 4325424 [PR1], 4342310 [PR1], 4342311 [PR1], 4342313 [PR1], 4342314 [PR1], 4342315 [PR1], 4342316 [PR1], 4342317 [PR1], 4342318 [PR1], 4348237 [PR1], 9268689 [PR1], 9270927 [PR1]).
  OsJ_22943 group (OsJ_22943, PSK2, OsJ_35219, 4332157 [PSK], 4350720 [PSK]) activates the complex of 4330050 [PSKR1]/4337364 [PSKR1]/4342205 [PSKR2] + CAM group (CAM, CaM-3, CML1, CML4, CML9, CML2, CML3, 107276719 [CALM], 130472580 [CALM], 4332664 [CALM]).
  4330050 [PSKR1]/4337364 [PSKR1]/4342205 [PSKR2] activates CPK1 group (CPK1, CPK3, CPK2, CDPK1, CPK5, CPK6, CPK7, CPK9, CPK11, CPK8, CPK12, CPK13, CPK14, CPK17, CDPK5, CPK19, CPK20, CPK21, CPK22, CPK23, CK1, CPK24, CPK28, CPK29, 107276318 [CPK], 4339751 [CPK], 4342059 [CPK], 4343929 [CPK], 4344066 [CPK], 4349091 [CPK], 4352234 [CPK], 9266580 [CPK]).
  4330050 [PSKR1]/4337364 [PSKR1]/4342205 [PSKR2] activates 4330967 [CNGC17] group (4330967 [CNGC17], 4340354 [CNGC17], 4347834 [CNGC17], 9268834 [CNGC17]) via 3',5'-Cyclic GMP.
  CPK1 group activates GLN1-1 group (GLN1-1, GLN1-2, GLN1-3, 24K23.12) by phosphorylation.
  4330967 [CNGC17] group is linked to Potassium cation (relation type not given).
  4330967 [CNGC17] group activates CAM group via Calcium cation.
  CAM group activates OsYUCCA1 group (OsYUCCA1, 107275476 [YUCCA], 107275580 [YUCCA], 107275929 [YUCCA], 107275993 [YUCCA], 4325177 [YUCCA], 4325178 [YUCCA], 4326734 [YUCCA], 4331709 [YUCCA], 4334994 [YUCCA], 4343079 [YUCCA], 4351695 [YUCCA], 4352328 [YUCCA], 9267047 [YUCCA]).
  4330050 [PSKR1]/4337364 [PSKR1]/4342205 [PSKR2] binds a7 group.
  a7 group is linked to H+ (relation type not given).

Genes
  OsJ_04119 (4324749): auxin transporter-like protein 1 [K13946]
  4332229: auxin transporter-like protein 3 [K13946]
  4338948: auxin transporter-like protein 2 [K13946]
  OsJ_30723 (4348107): auxin transporter-like protein 3 [K13946]
  4349885: putative auxin transporter-like protein 4 [K13946]
  107281458: auxin-responsive protein IAA22 [K14484]
  136354246: putative auxin-responsive protein IAA28 [K14484]
  IAA1 (4323871): auxin-responsive protein IAA1 [K14484]
  IAA5 (4325515): auxin-responsive protein IAA5 [K14484]
  IAA3 (4325890): auxin-responsive protein IAA3 [K14484]
  IAA6 (4326541): auxin-responsive protein IAA6 isoform 2 [K14484]
  IAA2 (4326775): auxin-responsive protein IAA2 [K14484]
  IAA20 (4327919): auxin-responsive protein IAA4 [K14484]
  IAA7 (4328796): auxin-responsive protein IAA7 [K14484]
  IAA8 (4330571): auxin-responsive protein IAA8 [K14484]
  IAA9 (4331061): auxin-responsive protein IAA9 [K14484]
  IAA10 (4331149): auxin-responsive protein IAA10 isoform 1 [K14484]
  IAA11 (4333511): auxin-responsive protein IAA11 [K14484]
  IAA12 (4333512): auxin-responsive protein IAA12 [K14484]
  IAA1 (4334069): auxin-responsive protein IAA13 [K14484]
  IAA14 (4334431): auxin-responsive protein IAA14 [K14484]
  IAA15 (4337971): auxin-responsive protein IAA15 [K14484]
  IAA17 (4338160): auxin-responsive protein IAA17 [K14484]
  IAA18 (4339365): auxin-responsive protein IAA18 [K14484]
  IAA19 (4339588): auxin-responsive protein IAA19 [K14484]
  IAA20 (4340245): auxin-responsive protein IAA20 [K14484]
  IAA21 (4340939): auxin-responsive protein IAA21 [K14484]
  IAA23 (4341432): auxin-responsive protein IAA23 [K14484]
  IAA24 (4342573): auxin-responsive protein IAA24 [K14484]
  IAA25 (4344471): auxin-responsive protein IAA25 isoform X1 [K14484]
  IAA26 (4347643): auxin-responsive protein IAA26 [K14484]
  4350099: auxin-responsive protein IAA27-like [K14484]
  IAA29 (4350100): putative auxin-responsive protein IAA29 [K14484]
  IAA30 (4352721): auxin-responsive protein IAA30 [K14484]
  IAA31 (4352722): auxin-responsive protein IAA31 [K14484]
  IAA16 (9272441): auxin-responsive protein IAA16 [K14484]
  OsJ_17141 (4337827): transport inhibitor response 1-like protein Os05g0150500 [K14485]
  OsJ_14626 (4335696): transport inhibitor response 1-like protein Os04g0395600 [K27740]
  4350590: transport inhibitor response 1-like protein Os11g0515500 [K27740]
  ARF2 (4325895): auxin response factor 2 [K14486]
  ARF2 (4326957): auxin response factor 4 [K14486]
  ARF3 (4327014): auxin response factor 3 isoform 1 [K14486]
  ARF6 (4328406): auxin response factor 6 isoform X1 [K14486]
  ARF7 (4329672): auxin response factor 7 [K14486]
  ARF8 (4330045): auxin response factor 8 [K14486]
  ARF9 (4335934): auxin response factor 9 [K14486]
  ARF10 (4336419): auxin response factor 10 [K14486]
  4337309: auxin response factor 11 isoform X1 [K14486]
  ARF12 (4337363): auxin response factor 12 [K14486]
  ARF14 (4339313): auxin response factor 14 [K14486]
  ARF10 (4341882): auxin response factor 18 [K14486]
  ARF22 (4348918): auxin response factor 22 [K14486]
  arf1 (4350610): auxin response factor 23 isoform 1 [K14486]
  ARF24 (4352211): auxin response factor 24 isoform 2 [K14486]
  ARF15 (9268260): auxin response factor 15 [K14486]
  GH3.2 (4326893): probable indole-3-acetic acid-amido synthetase GH3.2 [K14487]
  GH3.1 (4327043): probable indole-3-acetic acid-amido synthetase GH3.1 [K14487]
  GH3.6 (4337780): probable indole-3-acetic acid-amido synthetase GH3.6 [K14487]
  GH3.4 (4339234): probable indole-3-acetic acid-amido synthetase GH3.4 [K14487]
  GH3.7 (4341111): probable indole-3-acetic acid-amido synthetase GH3.7 [K14487]
  4343703: LOW QUALITY PROTEIN: putative indole-3-acetic acid-amido synthetase GH3.10 [K14487]
  GH3.9 (4343704): probable indole-3-acetic acid-amido synthetase GH3.9 [K14487]
  GH3-8 (4343785): indole-3-acetic acid-amido synthetase GH3.8 [K14487]
  GH3.11 (4344247): probable indole-3-acetic acid-amido synthetase GH3.11 isoform X1 [K14487]
  4350632: probable indole-3-acetic acid-amido synthetase GH3.13 [K14487]
  107275988: auxin-responsive protein SAUR36-like [K14488]
  107277215: auxin-induced protein 15A [K14488]
  107277246: auxin-responsive protein SAUR36-like [K14488]
  107278078: auxin-responsive protein SAUR71 [K14488]
  107278279: auxin-responsive protein SAUR71 [K14488]
  107278561: auxin-responsive protein SAUR36 [K14488]
  107278571: auxin-responsive protein SAUR71 [K14488]
  107278576: auxin-responsive protein SAUR72 [K14488]
  107278599: protein SMALL AUXIN UP-REGULATED RNA 16 [K14488]
  112936358: auxin-responsive protein SAUR36 [K14488]
  136351286: protein SMALL AUXIN UP-REGULATED RNA 12-like [K14488]
  136356240: auxin-responsive protein SAUR32-like [K14488]
  4328276: auxin-induced protein 15A [K14488]
  4328277: auxin-induced protein X15 [K14488]
  4329252: protein SMALL AUXIN UP-REGULATED RNA 16 [K14488]
  4329253: auxin-responsive protein SAUR50 [K14488]
  4329459: protein SMALL AUXIN UP-REGULATED RNA 8 [K14488]
  4330132: auxin-responsive protein SAUR36 [K14488]
  4330855: auxin-responsive protein SAUR32 [K14488]
  4336520: auxin-responsive protein SAUR29 [K14488]
  4336929: auxin-responsive protein SAUR50 [K14488]
  4337294: indole-3-acetic acid-induced protein ARG7 [K14488]
  4337295: indole-3-acetic acid-induced protein ARG7 [K14488]
  4341972: auxin-induced protein 10A5 [K14488]
  4342060: auxin-responsive protein SAUR32 [K14488]
  4343214: auxin-responsive protein SAUR68 [K14488]
  4344531: auxin-induced protein 15A [K14488]
  4346256: auxin-responsive protein SAUR36-like [K14488]
  4347154: uncharacterized protein [K14488]
  4347756: auxin-responsive protein SAUR36-like [K14488]
  4347757: auxin-responsive protein SAUR36-like [K14488]
  4347758: auxin-responsive protein SAUR36-like [K14488]
  4347760: auxin-responsive protein SAUR36 [K14488]
  4347762: auxin-responsive protein SAUR36-like [K14488]
  4347763: auxin-responsive protein SAUR36-like [K14488]
  4347764: auxin-responsive protein SAUR36-like [K14488]
  4347765: auxin-responsive protein SAUR36-like [K14488]
  4347766: auxin-responsive protein SAUR36-like [K14488]
  4349090: auxin-responsive protein SAUR32 [K14488]
  4352844: auxin-responsive protein SAUR71 [K14488]
  9267097: auxin-responsive protein SAUR71 [K14488]
  9267694: auxin-responsive protein SAUR36-like [K14488]
  9267829: auxin-responsive protein SAUR50 [K14488]
  9268586: auxin-responsive protein SAUR19 [K14488]
  9268702: protein SMALL AUXIN UP-REGULATED RNA 9 [K14488]
  9268804: auxin-responsive protein SAUR50 [K14488]
  9270862: protein SMALL AUXIN UP-REGULATED RNA 9-like [K14488]
  SAUR39 (9271092): auxin-responsive protein SAUR36 [K14488]
  9271403: auxin-responsive protein SAUR71 [K14488]
  9271447: auxin-induced protein 15A [K14488]
  9271608: auxin-responsive protein SAUR71 [K14488]
  9272536: auxin-responsive protein SAUR41 [K14488]
  4352396: auxin-binding protein 4 [K27415]
  112938258: receptor protein kinase TMK1 [K00924; EC 2.7.11.1]
  4333912: receptor protein kinase TMK1 [K00924; EC 2.7.11.1]
  4337467: receptor protein kinase TMK1 [K00924; EC 2.7.11.1]
  4350438: receptor protein kinase TMK1 [K00924; EC 2.7.11.1]
  4330957: mitogen-activated protein kinase kinase 5 [K13413; EC 2.7.12.2]
  4340367: mitogen-activated protein kinase kinase 5 [K13413; EC 2.7.12.2]
  4340368: mitogen-activated protein kinase kinase 5 [K13413; EC 2.7.12.2]
  BIMK1 (4332475): mitogen-activated protein kinase 5 [K20536; EC 2.7.11.24]
  MAPK6 (4340170): mitogen-activated protein kinase 1 [K14512; EC 2.7.11.24]
  FIB (4325198): tryptophan aminotransferase-related protein 2 [K16903; EC 2.6.1.99]
  4337930: tryptophan aminotransferase-related protein 1-like [K16903; EC 2.6.1.99]
  OsPP2C08 (4324182): probable protein phosphatase 2C 8 [K14497; EC 3.1.3.16]
  ABIL1 (4324201): probable protein phosphatase 2C 6 [K14497; EC 3.1.3.16]
  OsJ_04060 (4327465): probable protein phosphatase 2C 9 [K14497; EC 3.1.3.16]
  OsPP2C30 (4332374): probable protein phosphatase 2C 30 [K14497; EC 3.1.3.16]
  ABIL3 (4339454): protein phosphatase 2C 50 [K14497; EC 3.1.3.16]
  OsJ_19620 (4339671): protein phosphatase 2C 51 [K14497; EC 3.1.3.16]
  PP2C53 (4339797): protein phosphatase 2C 53 isoform 1 [K14497; EC 3.1.3.16]
  PP2C68 (4346736): probable protein phosphatase 2C 68 [K14497; EC 3.1.3.16]
  9268838: probable protein phosphatase 2C 37 [K14497; EC 3.1.3.16]
  OsPP2C49 (9270549): probable protein phosphatase 2C 49 [K14497; EC 3.1.3.16]
  107276159: plasma membrane ATPase 2 [K01535; EC 7.1.2.1]
  4331015: ATPase 8, plasma membrane-type [K01535; EC 7.1.2.1]
  4331281: plasma membrane ATPase 1 isoform X1 [K01535; EC 7.1.2.1]
  4331853: ATPase 10, plasma membrane-type isoform X2 [K01535; EC 7.1.2.1]
  4333770: plasma membrane ATPase 1 isoform X1 [K01535; EC 7.1.2.1]
  a7 (4337257): plasma membrane ATPase [K01535; EC 7.1.2.1]
  4338405: ATPase 2, plasma membrane-type isoform X1 [K01535; EC 7.1.2.1]
  4340312: ATPase 6, plasma membrane-type isoform X1 [K01535; EC 7.1.2.1]
  4342621: plasma membrane ATPase 1 [K01535; EC 7.1.2.1]
  4345039: plasma membrane ATPase-like [K01535; EC 7.1.2.1]
  4350530: ATPase 3, plasma membrane-type [K01535; EC 7.1.2.1]
  4352910: plasma membrane ATPase 1 [K01535; EC 7.1.2.1]
  HK4 (4333916): probable histidine kinase 4 [K14489; EC 2.7.13.3]
  HK5 (4348447): probable histidine kinase 5 [K14489; EC 2.7.13.3]
  HK3 (9271913): probable histidine kinase 3 [K14489; EC 2.7.13.3]
  OsHpt5 (107278650): pseudo histidine-containing phosphotransfer protein 5 [K14490]
  OsHpt1 (4326166): pseudo histidine-containing phosphotransfer protein 1 [K14490]
  OsHpt4 (4338006): pseudo histidine-containing phosphotransfer protein 2 [K14490]
  AHP1 (4346300): histidine-containing phosphotransfer protein 1 [K14490]
  AHP2 (4347886): histidine-containing phosphotransfer protein 2 [K14490]
  OsRRA16 (107275887): two-component response regulator ORR27 [K14491]
  4325022: two-component response regulator ORR26 isoform X1 [K14491]
  ORR4 (4328516): two-component response regulator ORR24 [K14491]
  ORR3 (4331008): two-component response regulator ORR23 [K14491]
  ORR1 (4332111): two-component response regulator ORR21 [K14491]
  ORR2 (4340320): two-component response regulator ORR22 [K14491]
  ORR5 (4341665): two-component response regulator ORR25 [K14491]
  107275331: two-component response regulator ORR12 [K14492]
  107275387: two-component response regulator ORR8 [K14492]
  OsRR7 (107276271): two-component response regulator ORR7 [K14492]
  OsJ_04783 (4325747): two-component response regulator ORR4 [K14492]
  OsRR2 (4329677): two-component response regulator ORR2 [K14492]
  OsJ_07618 (4330059): two-component response regulator ORR11 [K14492]
  4331245: two-component response regulator ORR3 [K14492]
  OsRR1 (4335937): two-component response regulator ORR1 [K14492]
  OsRR5 (4336439): two-component response regulator ORR5 [K14492]
  OsJ_16592 (4337372): two-component response regulator ORR6 [K14492]
  OsJ_32929 (4349747): two-component response regulator ORR9 [K14492]
  OsJ_35177 (4351462): two-component response regulator ORR10 [K14492]
  OsJ_27037 (9270123): two-component response regulator ORR13 [K14492]
  gid1 (4338764): gibberellin receptor GID1 [K14493; EC 3.-.-.-]
  GID2 (112937812): F-box protein GID2 [K14495]
  SLRL1 (4325922): protein SLENDER RICE1-LIKE 1 [K14494]
  GAI (4333860): dELLA protein SLR1 [K14494]
  4340229: transcription factor PHYTOCHROME INTERACTING FACTOR-LIKE 15-like [K28361]
  9269153: transcription factor SPATULA isoform X1 [K28361]
  4334324: transcription factor PHYTOCHROME INTERACTING FACTOR-LIKE 13-like isoform X1 [K16189]
  4337015: transcription factor PIF1 [K16189]
  4342383: transcription factor PHYTOCHROME INTERACTING FACTOR-LIKE 13-like isoform X1 [K16189]
  4349351: transcription factor UNE10 isoform X1 [K16189]
  4352761: transcription factor PHYTOCHROME INTERACTING FACTOR-LIKE 13-like isoform X1 [K16189]
  9270162: transcription factor PHYTOCHROME INTERACTING FACTOR-LIKE 13-like isoform X1 [K16189]
  4327916: transcription factor PHYTOCHROME INTERACTING FACTOR-LIKE 15-like isoform X2 [K12126]
  APG (4337752): transcription factor APG [K12126]
  4328751: protein CYTOKININ-RESPONSIVE GATA TRANSCRIPTION FACTOR 1-like [K28360]
  4341355: protein CYTOKININ-RESPONSIVE GATA TRANSCRIPTION FACTOR 1-like [K28360]
  107276790: abscisic acid receptor PYL3-like [K14496]
  107276820: abscisic acid receptor PYL12 [K14496]
  4328916: abscisic acid receptor PYL3-like isoform X1 [K14496]
  4332548: abscisic acid receptor PYL4 [K14496]
  OsPYL11 (4338104): abscisic acid receptor PYL5 [K14496]
  4339083: abscisic acid receptor PYL4 [K14496]
  4341193: abscisic acid receptor PYL3-like isoform X1 [K14496]
  4341194: abscisic acid receptor PYL3-like [K14496]
  4341308: abscisic acid receptor PYL9-like [K14496]
  4349472: abscisic acid receptor PYL10-like [K14496]
  9270643: abscisic acid receptor PYL9-like [K14496]
  9272602: abscisic acid receptor PYL3-like [K14496]
  OsJ_04228 (4324934): serine/threonine-protein kinase SAPK4 [K14498; EC 2.7.11.1]
  OsJ_07099 (4329630): serine/threonine-protein kinase SAPK6 [K14498; EC 2.7.11.1]
  OsJ_11114 (4333017): serine/threonine-protein kinase SAPK1 [K14498; EC 2.7.11.1]
  OsJ_11716 (4333435): serine/threonine-protein kinase SAPK10 isoform 1 [K14498; EC 2.7.11.1]
  OsSAPK8 (4334218): serine/threonine-protein kinase SAPK8 [K14498; EC 2.7.11.1]
  OsJ_14855 (4335877): serine/threonine-protein kinase SAPK7 [K14498; EC 2.7.11.1]
  OsJ_16733 (4337502): serine/threonine-protein kinase SAPK5 [K14498; EC 2.7.11.1]
  OsJ_25167 (4343944): serine/threonine-protein kinase SAPK2 isoform 1 [K14498; EC 2.7.11.1]
  OsJ_32488 (4349411): serine/threonine-protein kinase SAPK3 [K14498; EC 2.7.11.1]
  OsSAPK9 (4352660): serine/threonine-protein kinase SAPK9 [K14498; EC 2.7.11.1]
  107277499: ABSCISIC ACID-INSENSITIVE 5-like protein 2 [K14432]
  4325061: bZIP transcription factor ABI5 homolog [K14432]
  4325078: bZIP transcription factor 12-like [K14432]
  4327590: ABSCISIC ACID-INSENSITIVE 5-like protein 2 [K14432]
  ABF2 (4330838): bZIP transcription factor 23 [K14432]
  4338907: bZIP transcription factor 12-like [K14432]
  4339158: ABSCISIC ACID-INSENSITIVE 5-like protein 2 isoform X1 [K14432]
  4340462: bZIP transcription factor 46-like isoform X1 [K14432]
  4344334: ABSCISIC ACID-INSENSITIVE 5-like protein 3 [K14432]
  aba1 (4345807): bZIP transcription factor TRAB1 [K14432]
  4347257: bZIP transcription factor TRAB1-like [K14432]
  9271661: G-box-binding factor 1 [K14432]
  ETR3 (4331174): ethylene receptor 3 isoform 1 precursor [K14509; EC 2.7.13.-]
  ERS1 (4333832): probable ethylene response sensor 1 [K14509; EC 2.7.13.-]
  ETR2 (4335058): ethylene receptor 2 precursor [K14509; EC 2.7.13.-]
  ERS2 (4337850): probable ethylene response sensor 2 [K14509; EC 2.7.13.-]
  ETR4 (4342865): ethylene receptor 4 [K14509; EC 2.7.13.-]
  4329527: serine/threonine-protein kinase CTR1 isoform X1 [K14510; EC 2.7.11.1]
  9270313: serine/threonine-protein kinase CTR1 [K14510; EC 2.7.11.1]
  136357290: protein ETHYLENE-INSENSITIVE 2-like [K14513]
  136357296: protein ETHYLENE-INSENSITIVE 2-like [K14513]
  4333824: protein ETHYLENE-INSENSITIVE 2-like isoform X1 [K14513]
  EIN2 (4342431): protein ETHYLENE-INSENSITIVE 2 [K14513]
  4342433: protein ETHYLENE-INSENSITIVE 2-like [K14513]
  EIL1 (107276358): protein ETHYLENE-INSENSITIVE 3-like 1a [K14514]
  107278750: ETHYLENE INSENSITIVE 3-like 5 protein [K14514]
  4329746: putative ETHYLENE INSENSITIVE 3-like 4 protein [K14514]
  EIL1 (4332697): protein ETHYLENE-INSENSITIVE 3-like 1b [K14514]
  4344331: protein ETHYLENE-INSENSITIVE 3-like 2 [K14514]
  4345992: ETHYLENE INSENSITIVE 3-like 3 protein [K14514]
  4347439: ETHYLENE INSENSITIVE 3-like 3 protein [K14514]
  4328647: EIN3-binding F-box protein 1 [K14515]
  4341476: EIN3-binding F-box protein 1 [K14515]
  4334864: ethylene-response factor C3 [K14516]
  9266123: ethylene-response factor C3 [K14516]
  BRI1 (4324691): brassinosteroid LRR receptor kinase BRI1 precursor [K13415; EC 2.7.10.1, 2.7.11.1]
  4345817: probable BRI1 kinase inhibitor 1 [K14499]
  BIP119 (4347277): probable BRI1 kinase inhibitor 1 [K14499]
  4331518: serine/threonine-protein kinase BSK1-2-like [K14500; EC 2.7.11.1]
  4337452: probable serine/threonine-protein kinase BSK3 [K14500; EC 2.7.11.1]
  4349455: serine/threonine-protein kinase BSK2 [K14500; EC 2.7.11.1]
  9270011: serine/threonine-protein kinase BSK1-2-like [K14500; EC 2.7.11.1]
  4327089: shaggy-related protein kinase GSK1-like [K14502; EC 2.7.11.1]
  4328830: shaggy-related protein kinase GSK4-like [K14502; EC 2.7.11.1]
  GSK2 (4338079): shaggy-related protein kinase GSK2 [K14502; EC 2.7.11.1]
  GSK4 (4341251): shaggy-related protein kinase GSK4 [K14502; EC 2.7.11.1]
  BZR1 (4343719): protein BZR1 homolog 1 [K14503]
  CYCD3-2 (4346394): cyclin-D3-2 [K14505]
  107275638: probable indole-3-acetic acid-amido synthetase GH3.12 [K14487, K14506; EC 6.3.2.52]
  4324650: jasmonoyl--L-amino acid synthetase GH3.3 [K14487, K14506; EC 6.3.2.52]
  GH3.5 (4339756): jasmonoyl--L-amino acid synthetase GH3.5 [K14506; EC 6.3.2.52]
  COI1 (4324818): coronatine-insensitive protein homolog 1a [K13463]
  COI2 (4332349): coronatine-insensitive protein homolog 2 [K13463]
  B1122D01.5 (4338955): coronatine-insensitive protein homolog 1b [K13463]
  JAZ9 (4331832): protein TIFY 11a [K13464]
  JAZ11 (4331833): protein TIFY 11c [K13464]
  JAZ10 (4331834): protein TIFY 11b [K13464]
  JAZ6 (4333065): protein TIFY 10a [K13464]
  JAZ5 (4335698): protein TIFY 9 [K13464]
  EG2 (4337240): protein TIFY 3 isoform 1 [K13464]
  JAZ7 (4343899): protein TIFY 10b [K13464]
  JAZ3 (4345625): protein TIFY 6a isoform 1 [K13464]
  JAZ4 (4347000): protein TIFY 6b [K13464]
  JAZ8 (4347164): protein TIFY 10c [K13464]
  JAZ13 (4348531): protein TIFY 11e [K13464]
  JAZ12 (4348533): protein TIFY 11d [K13464]
  4349484: transcription factor MYC2-like [K13422]
  NH2 (4325503): BTB/POZ domain and ankyrin repeat-containing protein NPR2 [K14508]
  NH4 (4325758): bTB/POZ domain and ankyrin repeat-containing protein NPR5 [K14508]
  NH1 (4327315): BTB/POZ domain and ankyrin repeat-containing protein NPR1 [K14508]
  NH3 (4333666): BTB/POZ domain and ankyrin repeat-containing protein NPR3 [K14508]
  NH5 (4349742): BTB/POZ domain and ankyrin repeat-containing protein NH5.1 [K14508]
  NH5 (4351457): BTB/POZ domain and ankyrin repeat-containing protein NH5.2 isoform 1 [K14508]
  107276263: transcription factor TGAL1-like [K14431]
  LG2 (4325063): transcription factor LG2 [K14431]
  B1085F09.2 (4326907): transcription factor TGA2.3 isoform X1 [K14431]
  4328605: transcription factor TGAL9-like isoform X1 [K14431]
  TGA2.2 (4332660): transcription factor TGA2.2 isoform X1 [K14431]
  OsbZIP41 (4338933): transcription factor TGAL5 isoform X12 [K14431]
  4340708: transcription factor TGAL3-like isoform X4 [K14431]
  OsbZIP49 (4341530): transcription factor TGAL8 [K14431]
  OsbZIP63 (4344349): transcription factor TGA2.1 [K14431]
  OsbZIP70 (4346610): transcription factor TGAL7 [K14431]
  4347436: transcription factor TGA2 isoform X1 [K14431]
  TGAL4 (4349800): transcription factor TGAL4 isoform X1 [K14431]
  OsbZIP83 (4351527): transcription factor TGAL11 [K14431]
  OsbZIP08 (9266109): transcription factor TGAL1 [K14431]
  OsbZIP37 (9270267): transcription factor TGAL6 [K14431]
  9271290: transcription factor TGAL10-like isoform X2 [K14431]
  107275384: pathogenesis-related protein PRB1-3 [K13449]
  107275413: pathogenesis-related protein 1 [K13449]
  107275753: pathogenesis-related protein 1A [K13449]
  107276458: pathogenesis-related protein PRB1-3 [K13449]
  107276764: pathogenesis-related protein PRB1-3 [K13449]
  107277170: pathogenesis-related protein PRB1-2 [K13449]
  107277171: pathogenesis-related protein PRB1-2 [K13449]
  107277316: pathogenesis-related protein 1 [K13449]
  107278128: pathogenesis-related protein PRB1-3 [K13449]
  107278129: pathogenesis-related protein PRB1-3 [K13449]
  107281807: pathogenesis-related protein PRMS [K13449]
  4325422: pathogenesis-related protein 1 [K13449]
  4325424: pathogenesis-related protein PRB1-2 [K13449]
  4342310: pathogenesis-related protein 1 [K13449]
  4342311: pathogenesis-related protein PRB1-3 [K13449]
  4342313: pathogenesis-related protein PRB1-2 [K13449]
  4342314: pathogenesis-related protein PRB1-3 [K13449]
  4342315: pathogenesis-related protein PRB1-2 [K13449]
  4342316: pathogenesis-related protein PRB1-2 [K13449]
  4342317: pathogenesis-related protein PRB1-3 [K13449]
  4342318: pathogenesis-related protein 1 [K13449]
  4348237: pathogenesis-related protein PRB1-2 [K13449]
  9268689: pathogenesis-related protein PRB1-2 [K13449]
  9270927: pathogenesis-related protein 1 [K13449]
  4332157: phytosulfokines 4-like [K27627]
  OsJ_22943 (4342304): phytosulfokines 4 precursor [K27627]
  PSK2 (4349781): phytosulfokines 2 precursor [K27627]
  4350720: phytosulfokines 4-like [K27627]
  OsJ_35219 (4351500): phytosulfokines 5 precursor [K27627]
  4330050: phytosulfokine receptor 1 [K27625; EC 2.7.11.1, 4.6.1.2]
  4337364: phytosulfokine receptor 1 [K27625; EC 2.7.11.1, 4.6.1.2]
  4342205: phytosulfokine receptor 2 [K27626; EC 2.7.11.1]
  107276719: putative calmodulin-like protein 6 [K02183]
  130472580: calmodulin [K02183]
  CAM (4324384): calmodulin-1 [K02183]
  CaM-3 (4326903): calmodulin-3 [K02183]
  CML1 (4327351): calmodulin-like protein 1 [K02183]
  4332664: calmodulin-1 [K02183]
  CML4 (4334072): calmodulin-like protein 4 [K02183]
  CML9 (4339171): probable calcium-binding protein CML9 isoform X1 [K02183]
  CAM (4339172): calmodulin-2 [K02183]
  CML2 (4349699): putative calmodulin-like protein 2 [K02183]
  CML3 (4351420): calmodulin-like protein 3 [K02183]
  107276318: calcium-dependent protein kinase 27-like [K13412; EC 2.7.11.1]
  CPK1 (4326638): calcium-dependent protein kinase 1 [K13412; EC 2.7.11.1]
  CPK3 (4327438): calcium-dependent protein kinase 3 [K13412; EC 2.7.11.1]
  CPK2 (4327560): calcium-dependent protein kinase 2 [K13412; EC 2.7.11.1]
  CDPK1 (4328155): calcium-dependent protein kinase 4 isoform 1 [K13412; EC 2.7.11.1]
  CPK5 (4330351): calcium-dependent protein kinase 5 [K13412; EC 2.7.11.1]
  CPK6 (4331257): calcium-dependent protein kinase 6 [K13412; EC 2.7.11.1]
  CPK7 (4331490): calcium-dependent protein kinase 7 [K13412; EC 2.7.11.1]
  CPK9 (4333767): calcium-dependent protein kinase 9 [K13412; EC 2.7.11.1]
  CPK11 (4334371): calcium-dependent protein kinase 11 [K13412; EC 2.7.11.1]
  CPK8 (4334519): calcium-dependent protein kinase 8 [K13412; EC 2.7.11.1]
  CPK12 (4336653): calcium-dependent protein kinase 12 [K13412; EC 2.7.11.1]
  CPK13 (4336783): calcium-dependent protein kinase 13 [K13412; EC 2.7.11.1]
  CPK14 (4339177): calcium-dependent protein kinase 14 [K13412; EC 2.7.11.1]
  4339751: calcium-dependent protein kinase 15-like [K13412; EC 2.7.11.1]
  4342059: CDPK-related kinase 3 [K13412; EC 2.7.11.1]
  CPK17 (4342456): calcium-dependent protein kinase 17 isoform X1 [K13412; EC 2.7.11.1]
  CDPK5 (4343002): calcium-dependent protein kinase 18 [K13412; EC 2.7.11.1]
  CPK19 (4343373): calcium-dependent protein kinase 19 [K13412; EC 2.7.11.1]
  CPK20 (4343644): calcium-dependent protein kinase 20 [K13412; EC 2.7.11.1]
  4343929: CDPK-related kinase 5 [K13412; EC 2.7.11.1]
  4344066: calcium/calmodulin-dependent serine/threonine-protein kinase 1-like isoform X1 [K13412; EC 2.7.11.1]
  CPK21 (4346187): calcium-dependent protein kinase 21 [K13412; EC 2.7.11.1]
  CPK22 (4347564): calcium-dependent protein kinase 22 [K13412; EC 2.7.11.1]
  4349091: CDPK-related kinase 3 [K13412; EC 2.7.11.1]
  CPK23 (4349249): calcium-dependent protein kinase 23 [K13412; EC 2.7.11.1]
  CK1 (4349714): calcium-dependent protein kinase 25 [K13412; EC 2.7.11.1]
  CPK24 (4349899): calcium-dependent protein kinase 24 [K13412; EC 2.7.11.1]
  CPK28 (4351620): calcium-dependent protein kinase 28 [K13412; EC 2.7.11.1]
  CPK29 (4351829): calcium-dependent protein kinase 29 [K13412; EC 2.7.11.1]
  4352234: calcium-dependent protein kinase 27-like [K13412; EC 2.7.11.1]
  9266580: calcium-dependent protein kinase 26 isoform X2 [K13412; EC 2.7.11.1]
  GLN1-1 (4330649): glutamine synthetase cytosolic isozyme 1-1 [K01915; EC 6.3.1.2]
  GLN1-2 (4332108): glutamine synthetase cytosolic isozyme 1-2 [K01915; EC 6.3.1.2]
  GLN1-3 (4333896): glutamine synthetase cytosolic isozyme 1-3 [K01915; EC 6.3.1.2]
  24K23.12 (4337272): glutamine synthetase, chloroplastic [K01915; EC 6.3.1.2]
  4330967: cyclic nucleotide-gated ion channel 17 [K27629]
  4340354: cyclic nucleotide-gated ion channel 17 [K27629]
  4347834: cyclic nucleotide-gated ion channel 17 [K27629]
  9268834: protein CNGC15b [K27629]
  107275476: probable indole-3-pyruvate monooxygenase YUCCA10 [K11816; EC 1.14.13.168]
  107275580: probable indole-3-pyruvate monooxygenase YUCCA10 [K11816; EC 1.14.13.168]
  107275929: indole-3-pyruvate monooxygenase YUCCA2 [K11816; EC 1.14.13.168]
  107275993: probable indole-3-pyruvate monooxygenase YUCCA10 [K11816; EC 1.14.13.168]
  4325177: probable indole-3-pyruvate monooxygenase YUCCA10 [K11816; EC 1.14.13.168]
  4325178: probable indole-3-pyruvate monooxygenase YUCCA10 [K11816; EC 1.14.13.168]
  4326734: indole-3-pyruvate monooxygenase YUCCA4-like [K11816; EC 1.14.13.168]
  4331709: indole-3-pyruvate monooxygenase YUCCA8 [K11816; EC 1.14.13.168]
  4334994: probable indole-3-pyruvate monooxygenase YUCCA5 [K11816; EC 1.14.13.168]
  4343079: probable indole-3-pyruvate monooxygenase YUCCA5 [K11816; EC 1.14.13.168]
  4351695: probable indole-3-pyruvate monooxygenase YUCCA11 [K11816; EC 1.14.13.168]
  4352328: indole-3-pyruvate monooxygenase YUCCA1-like [K11816; EC 1.14.13.168]
  9267047: indole-3-pyruvate monooxygenase YUCCA2 [K11816; EC 1.14.13.168]
  OsYUCCA1 (9269185): indole-3-pyruvate monooxygenase YUCCA1 [K11816; EC 1.14.13.168]
  4332412: protein spotted leaf 11 [K27628; EC 2.3.2.27]
  OsPUB12 (4339839): U-box domain-containing protein 12 [K27628; EC 2.3.2.27]
  SPL11 (4352575): E3 ubiquitin-protein ligase SPL11 [K27628; EC 2.3.2.27]

Compounds on the reference map, across all species
H+; Zeatin; Salicylate; Gibberellin A1; Indole-3-acetate; Dihydrozeatin; N6-(Delta2-Isopentenyl)-adenine; Abscisate; Ethylene; (-)-Jasmonic acid; Brassinolide; Gibberellin A4; (-)-Jasmonoyl-L-isoleucine

The pathway described above: Plant hormone signal transduction - Oryza sativa japonica (Japanese rice)
KEGG pathway osa04075
Class: Environmental Information Processing > Signal transduction

Related pathways
  Cysteine and methionine metabolism; Phenylalanine metabolism; Tryptophan metabolism; alpha-Linolenic acid metabolism; Monoterpenoid biosynthesis; Diterpenoid biosynthesis; Brassinosteroid biosynthesis; Carotenoid biosynthesis; Zeatin biosynthesis; Ubiquitin mediated proteolysis

References
  Chapman EJ and Estelle M. Mechanism of auxin-regulated gene expression in plants. Annu Rev Genet 43:265-85 (2009) doi:10.1146/annurev-genet-102108-134148
  Brenner WG et al. Immediate-early and delayed cytokinin response genes of Arabidopsis thaliana identified by genome-wide expression profiling reveal novel cytokinin-sensitive processes and suggest cytokinin action through transcriptional cascades. Plant J 44:314-33 (2005) doi:10.1111/j.1365-313X.2005.02530.x
  Mason MG et al. Multiple type-B response regulators mediate cytokinin signal transduction in Arabidopsis. Plant Cell 17:3007-18 (2005) doi:10.1105/tpc.105.035451
  Harberd NP et al. The angiosperm gibberellin-GID1-DELLA growth regulatory mechanism: how an "inhibitor of an inhibitor" enables flexible response to fluctuating environments. Plant Cell 21:1328-39 (2009) doi:10.1105/tpc.109.066969
  Hirano K et al. The GID1-mediated gibberellin perception mechanism is conserved in the Lycophyte Selaginella moellendorffii but not in the Bryophyte Physcomitrella patens. Plant Cell 19:3058-79 (2007) doi:10.1105/tpc.107.051524
  Umezawa T et al. Type 2C protein phosphatases directly regulate abscisic acid-activated protein kinases in Arabidopsis. Proc Natl Acad Sci U S A 106:17588-93 (2009) doi:10.1073/pnas.0907095106
  Chen YF et al. Ethylene signal transduction. Ann Bot 95:901-15 (2005) doi:10.1093/aob/mci100
  Ouaked F et al. A MAPK pathway mediates ethylene signaling in plants. EMBO J 22:1282-8 (2003) doi:10.1093/emboj/cdg131
  Kim TW and Wang ZY. Brassinosteroid signal transduction from receptor kinases to transcription factors. Annu Rev Plant Biol 61:681-704 (2010) doi:10.1146/annurev.arplant.043008.092057
  Kim TW et al. Brassinosteroid signal transduction from cell-surface receptor kinases to nuclear transcription factors. Nat Cell Biol 11:1254-60 (2009) doi:10.1038/ncb1970
  Pauwels L et al. NINJA connects the co-repressor TOPLESS to jasmonate signalling. Nature 464:788-91 (2010) doi:10.1038/nature08854
  Katsir L et al. Jasmonate signaling: a conserved mechanism of hormone sensing. Curr Opin Plant Biol 11:428-35 (2008) doi:10.1016/j.pbi.2008.05.004
  Johnson C et al. Salicylic acid and NPR1 induce the recruitment of trans-activating TGA factors to a defense gene promoter in Arabidopsis. Plant Cell 15:1846-58 (2003) doi:10.1105/tpc.012211
